Xylan degradation in Lentithecium fluviatile CBS 122367

Class: Glycan degradation. Proteins placed by automatic annotation (unreviewed entries).

Other members. Genes: K458DRAFT_322349 (A0A6G1IDD2), K458DRAFT_465865 (A0A6G1II31), K458DRAFT_457423 (A0A6G1ISX5), K458DRAFT_478807 (A0A6G1IWP1), K458DRAFT_387336 (A0A6G1J880), K458DRAFT_427167 (A0A6G1JJN5)
